# Amino acid metabolism > degradation > proline

Organism: Punica granatum
Source: MapMan bin assignment (PLAZA 5.0)

Amino acid metabolism > degradation > proline > proline dehydrogenase (1):
PGR042G3308

Amino acid metabolism > degradation > proline > delta-1-pyrroline-5-carboxylate dehydrogenase (1):
PGR083G0441

Identifier: 4.2.3
Parent bin: Amino acid metabolism > degradation
Child terms with annotated genes: Amino acid metabolism > degradation > proline > proline dehydrogenase (1); Amino acid metabolism > degradation > proline > delta-1-pyrroline-5-carboxylate dehydrogenase (1)
